Peptidoglycan biosynthesis in Arthrobacter glacialis

Class: Cell wall biogenesis. Proteins placed by automatic annotation (unreviewed entries).

Member: D-alanine--D-alanine ligase (EC 6.3.2.4). Genes: ddl (CVS27_03880, A0A2S3ZZP4)
  2 D-alanine + ATP = D-alanyl-D-alanine + ADP + phosphate + H(+) [RHEA:11224]
Member: UDP-N-acetylmuramate dehydrogenase (EC 1.3.1.98). Genes: murB (CVS27_06435, A0A2S3ZYT5)
  UDP-N-acetyl-alpha-D-muramate + NADP(+) = UDP-N-acetyl-3-O-(1-carboxyvinyl)-alpha-D-glucosamine + NADPH + H(+) [RHEA:12248]
Member: glutamate racemase (EC 5.1.1.3). Genes: murI (CVS27_04380, A0A2S3ZZQ7)
  L-glutamate = D-glutamate [RHEA:12813]
Member: UDP-N-acetylmuramoyl-L-alanine--D-glutamate ligase (EC 6.3.2.9). Genes: murD (CVS27_13280, A0A2S3ZUS1)
  UDP-N-acetyl-alpha-D-muramoyl-L-alanine + D-glutamate + ATP = UDP-N-acetyl-alpha-D-muramoyl-L-alanyl-D-glutamate + ADP + phosphate + H(+) [RHEA:16429]
Member: UDP-N-acetylglucosamine 1-carboxyvinyltransferase (EC 2.5.1.7). Genes: murA (CVS27_03895, A0A2S3ZYN5)
  phosphoenolpyruvate + UDP-N-acetyl-alpha-D-glucosamine = UDP-N-acetyl-3-O-(1-carboxyvinyl)-alpha-D-glucosamine + phosphate [RHEA:18681]
Member: UDP-N-acetylmuramate--L-alanine ligase (EC 6.3.2.8). Genes: murC (CVS27_13265, A0A2S3ZU99)
  UDP-N-acetyl-alpha-D-muramate + L-alanine + ATP = UDP-N-acetyl-alpha-D-muramoyl-L-alanine + ADP + phosphate + H(+) [RHEA:23372]
Member: UDP-N-acetylmuramoyl-tripeptide--D-alanyl-D-alanine ligase (EC 6.3.2.10). Genes: murF (CVS27_13290, A0A2S3ZUB4)
  D-alanyl-D-alanine + UDP-N-acetyl-alpha-D-muramoyl-L-alanyl-gamma-D-glutamyl-meso-2,6-diaminopimelate + ATP = UDP-N-acetyl-alpha-D-muramoyl-L-alanyl-gamma-D-glutamyl-meso-2,6-diaminopimeloyl-D-alanyl-D-alanine + ADP + phosphate + H(+) [RHEA:28374]
Member: phospho-N-acetylmuramoyl-pentapeptide-transferase (EC 2.7.8.13). Genes: mraY (CVS27_13285, A0A2S3ZUB1)
  UDP-N-acetyl-alpha-D-muramoyl-L-alanyl-gamma-D-glutamyl-meso-2,6-diaminopimeloyl-D-alanyl-D-alanine + di-trans,octa-cis-undecaprenyl phosphate = di-trans,octa-cis-undecaprenyl diphospho-N-acetyl-alpha-D-muramoyl-L-alanyl-D-glutamyl-meso-2,6-diaminopimeloyl-D-alanyl-D-alanine + UMP [RHEA:28386]
Member: undecaprenyldiphospho-muramoylpentapeptide beta-N-acetylglucosaminyltransferase (EC 2.4.1.227). Genes: murG (CVS27_13270, A0A2S3ZV51)
  di-trans,octa-cis-undecaprenyl diphospho-N-acetyl-alpha-D-muramoyl-L-alanyl-D-glutamyl-meso-2,6-diaminopimeloyl-D-alanyl-D-alanine + UDP-N-acetyl-alpha-D-glucosamine = di-trans,octa-cis-undecaprenyl diphospho-[N-acetyl-alpha-D-glucosaminyl-(1->4)]-N-acetyl-alpha-D-muramoyl-L-alanyl-D-glutamyl-meso-2,6-diaminopimeloyl-D-alanyl-D-alanine + UDP + H(+) [RHEA:31227]
Other members. Genes: murE (CVS27_13295, A0A2S3ZUJ4), CVS27_02975 (A0A2S4A152)
